# Lysosome - Kitasatospora setae
KEGG pathway ksk04142
Organism: Kitasatospora setae (Prokaryotes > Bacteria > Actinomycetota > Kitasatospora)
Projected from a reference pathway through KEGG orthologs, so not all of it need apply to this organism.
Class: Cellular Processes > Transport and catabolism

Lysosomes are membrane-delimited organelles in animal cells serving as the cell's main digestive compartment to which all sorts of macromolecules are delivered for degradation. They contain more than 40 hydrolases in an acidic environment (pH of about 5). After synthesis in the ER, lysosomal enzymes are decorated with mannose-6-phosphate residues, which are recognized by mannose-6-phosphate receptors in the trans-Golgi network. They are packaged into clathrin-coated vesicles and are transported to late endosomes. Substances for digestion are acquired by the lysosomes via a series of processes including endocytosis, phagocytosis, and autophagy.

Genes
* KSE_67260: putative glycoside hydrolase [K01201; EC 3.2.1.45]
* KSE_01600: putative beta-N-acetylhexosaminidase [K12373; EC 3.2.1.52]
* KSE_28760: putative beta-N-acetylhexosaminidase [K12373; EC 3.2.1.52]
* KSE_10220: putative sialidase [K01186; EC 3.2.1.18]
* KSE_54890: hypothetical protein [K01197; EC 3.2.1.35]
* KSE_71910: putative sulfatase-modifying factor [K13444; EC 1.8.3.7]
